Human papillomavirus infection - Lagenorhynchus albirostris (white-beaked dolphin)
KEGG pathway lalb05165
Organism: Lagenorhynchus albirostris (white-beaked dolphin) (Eukaryotes > Animals > Mammals > Artiodactyla)
The steps and any description are KEGG's general ones. This genome's genes are matched to them by orthology.
Class: Human Diseases > Infectious disease: viral

Human papillomavirus (HPV) is a non-enveloped, double-stranded DNA virus. HPV infect mucoal and cutaneous epithelium resulting in several types of pathologies, most notably, cervical cancer. All types of HPV share a common genomic structure and encode eight proteins: E1, E2, E4, E5, E6, and E7 (early) and L1 and L2 (late). It has been demonstrated that E1 and E2 are involved in viral transcription and replication. The functions of the E4 protein is not yet fully understood. E5, E6, and E7 act as oncoproteins. E5 inhibits the V-ATPase, prolonging EGFR signaling and thereby promoting cell proliferation. The expression of E6 and E7 not only inhibits the tumor suppressors p53 and Rb, but also alters additional signalling pathways. Among these pathways, PI3K/Akt signalling cascade plays a very important role in HPV-induced carcinogenesis. The L1 and L2 proteins form icosahedral capsids for progeny virion generation.

Interactions and regulation (reference wiring, genes placed by orthology):
* WNT1 group (WNT1, WNT2B, WNT2, WNT4, WNT5A, WNT5B, WNT6, WNT7A, WNT7B, WNT9B, WNT9A, WNT10A, WNT10B, WNT11, WNT16) activates FZD7 group (FZD7, FZD1, FZD2, FZD3, FZD4, FZD8, FZD5, FZD6, FZD10, FZD9).
* FZD7 group activates DVL2/DVL1/DVL3.
* DVL2/DVL1/DVL3 inhibits GSK3B.
* The complex of GSK3B + AXIN1/AXIN2 + APC/APC2 inhibits CTNNB1.
* The complex of PARD6G group (PARD6G, PARD6B, PARD6A, 132525222 [PARD6], 132531496 [PARD6]) + PRKCI/PRKCZ + CDC42 + PARD3 binds the complex of MAGI1 + PTEN.
* UBE3A inhibits the complex of CRB3 + PATJ + PALS1, the complex of MAGI1 + PTEN and the complex of SCRIB + DLG1/DLG2/DLG3 + LLGL2/LLGL1.
* TLR3 activates TICAM1.
* TICAM1 activates TRAF3.
* TRAF3 activates the complex of IKBKE + TBK1.
* The complex of IKBKE + TBK1 activates IRF3.
* IRF3 induces expression of IFNB1.
* UBE3A activates CTNNB1.
* CTNNB1 binds TERT.
* TERT binds TCF7/TCF7L2.
* CREBBP/EP300 activates TP53.
* TADA3 activates TP53.
* VWF group (VWF, THBS1, THBS3, THBS4, COMP, THBS2, FN1, COL1A1, COL1A2, COL2A1, COL4A2, COL4A1, COL4A5, COL4A3, COL4A4, COL6A5, COL6A6, COL6A1, COL6A2, COL6A3, COL9A3, COL9A2, COL9A1, LAMA2, LAMA1, LAMA3, LAMA5, LAMA4, LAMB1, LAMB2, LAMB3, LAMB4, LAMC1, LAMC2, LAMC3, CHAD, RELN, SPP1, VTN, TNR, TNN, TNC, TNXB, IBSP, 132513581 [COL4A]) activates the complex of ITGA1 group (ITGA1, ITGA2, ITGA2B, ITGA3, ITGA4, ITGA5, ITGA6, ITGA7, ITGA8, ITGA9, ITGA10, ITGA11, ITGAV) + ITGB1 group (ITGB1, ITGB3, ITGB4, ITGB5, ITGB6, ITGB7, ITGB8) + PTK2.
* TNF activates TNFRSF1A.
* FASLG activates FAS.
* FAS activates FADD.
* FADD activates CASP8.
* CASP8 activates CASP3.
* TRADD activates FADD.
* PTK2 activates PXN.
* PTEN inhibits Phosphatidylinositol-3,4,5-trisphosphate.
* Phosphatidylinositol-3,4,5-trisphosphate activates AKT3/AKT2/AKT1.
* AKT3/AKT2/AKT1 inhibits the complex of TSC1 + TSC2 and FOXO1.
* AKT3/AKT2/AKT1 inhibits BAD and GSK3B by phosphorylation.
* AKT3/AKT2/AKT1 activates IKBKG/CHUK/IKBKB and MDM2 by phosphorylation.
* AKT3/AKT2/AKT1 indirectly activates VEGFA.
* The complex of TSC1 + TSC2 inhibits RHEB/132527839 [RHEB].
* RHEB/132527839 [RHEB] activates MTOR.
* MTOR activates RPS6KB1/RPS6KB2 by phosphorylation.
* MTOR inhibits EIF4EBP1 by phosphorylation.
* IKBKG/CHUK/IKBKB indirectly activates NFKB1/RELA.
* GSK3B inhibits CCND1 by phosphorylation.
* FOXO1 induces expression of CDKN1B and CDKN1A.
* CDKN1A inhibits the complex of CDK2 + CCNE2/CCNE1.
* The complex of CDK2 + CCNE2/CCNE1 activates RB1/RBL1/RBL2.
* RB1/RBL1/RBL2 dissociates from E2F1.
* E2F1 induces expression of CCNA1/CCNA2 and CCNE2/CCNE1.
* CDKN1B inhibits the complex of CDK4/CDK6 + CCND1/CCND2/CCND3 and the complex of CDK2 + CCNE2/CCNE1.
* The complex of CDK4/CDK6 + CCND1/CCND2/CCND3 activates RB1/RBL1/RBL2.
* MDM2 inhibits TP53.
* UBE3A inhibits the complex of TSC1 + TSC2 by phosphorylation.
* PPP2CB group (PPP2CB, PPP2CA, PPP2R1A, PPP2R1B, PPP2R2D, PPP2R2B, PPP2R2C, PPP2R2A, PPP2R3B, PPP2R3C, PPP2R3A, PPP2R5A, PPP2R5E, PPP2R5B, PPP2R5C, PPP2R5D) inhibits AKT3/AKT2/AKT1.
* UBE3A inhibits TP53.
* TP53 induces expression of CDKN1B and CDKN1A.
* PSMC1 activates RB1/RBL1/RBL2.
* PDGFRB activates PIK3CD group (PIK3CD, PIK3CB, PIK3CA, PIK3R3, PIK3R1, PIK3R2) and GRB2.
* PIK3CD group activates Phosphatidylinositol-3,4,5-trisphosphate.
* GRB2 activates SOS2/SOS1.
* SOS2/SOS1 activates HRAS group (HRAS, KRAS, NRAS, 132518481 [HRAS]).
* HRAS group activates RAF1.
* RAF1 activates MAP2K1/MAP2K2 by phosphorylation.
* MAP2K1/MAP2K2 activates MAPK3/MAPK1 by phosphorylation.
* EGF activates EGFR.
* EGFR activates GRB2.
* EGFR induces expression of PTGS2.
* EGFR indirectly activates PIK3CD group.
* PTGS2 activates Prostaglandin E2.
* ATP6V1A group (ATP6V1A, ATP6V1B2, ATP6V1B1, ATP6V1C1, ATP6V1C2, ATP6V1D, ATP6V1E1, ATP6V1E2, ATP6V1F, ATP6V1G3, ATP6V1G1, ATP6V1G2, ATP6V1H, ATP6V0A1, ATP6V0A4, TCIRG1, ATP6V0A2, ATP6V0D2, ATP6V0D1, ATP6V0C, ATP6V0B, ATP6AP1, 132512572 [ATPeV1D], 132509944 [ATPeV0E], 132511923 [ATPeV0E], 132518150 [ATPeV0E], 132529208 [ATPeV0E], 132524653 [ATPeV0B]) inhibits EGFR.
* UBE3A inhibits NFX1.
* NFX1 represses expression of TERT.
* HDAC1/HDAC2/132518018 [HDAC1_2] inhibits IRF1.
* IRF1 induces expression of IFNB1.
* Prostaglandin E2 activates PTGER4.
* PTGER4 activates GNAS/132505630 [GNAS].
* GNAS/132505630 [GNAS] indirectly activates 3',5'-Cyclic AMP.
* 3',5'-Cyclic AMP activates PRKACB/PRKACA.
* PRKACB/PRKACA activates CREB1 group (CREB1, CREB3L4, CREB3L3, CREB3, CREB3L2, CREB3L1, CREB5).
* PRKACB/PRKACA inhibits BAX by phosphorylation.
* CREB1 group induces expression of PTGER4.
* IFNB1 group (IFNB1, 132522930 [IFNA], 132523670 [IFNA], 132523675 [IFNA], 132523677 [IFNA], 132523688 [IFNA]) activates the complex of IFNAR1 + IFNAR2.
* The complex of IFNAR1 + IFNAR2 activates STAT2.
* The complex of IFNAR1 + IFNAR2 binds JAK1 and TYK2.
* STAT2 binds STAT1.
* STAT1 binds STAT2.
* IRF9 binds the complex of STAT1 + STAT2.
* The complex of STAT1 + STAT2 induces expression of EIF2AK2, MX2/132520335 [MX] and ISG15.
* JAG1 activates NOTCH1 group (NOTCH1, NOTCH2, NOTCH3, NOTCH4).
* LFNG/RFNG/MFNG inhibits NOTCH1 group.
* The complex of NFX1 + PSEN1 indirectly induces expression of NOTCH1 group.
* The complex of NOTCH1 group + RBPJL/132519917 [RBPSUH] induces expression of HES1 group (HES1, HES7, HES2, HES6, HES5) and HEY1/HEYL/HEY2.

Genes:
* WNT2B (132514517): wingless-type MMTV integration site family, member 2 [K00182]
* WNT2 (132524170): wingless-type MMTV integration site family, member 2 [K00182]
* WNT4 (132515139): wingless-type MMTV integration site family, member 4 [K00408]
* WNT5A (132526911): wingless-type MMTV integration site family, member 5 [K00444]
* WNT5B (132528577): wingless-type MMTV integration site family, member 5 [K00444]
* WNT6 (132521643): wingless-type MMTV integration site family, member 6 [K00445]
* WNT7A (132527820): wingless-type MMTV integration site family, member 7 [K00572]
* WNT7B (132529858): wingless-type MMTV integration site family, member 7 [K00572]
* PKM (132522802): pyruvate kinase [K00873; EC 2.7.1.40]
* PIK3CD (132515254): phosphatidylinositol-4,5-bisphosphate 3-kinase catalytic subunit alpha/beta/delta [K00922; EC 2.7.1.153]
* PIK3CB (132520904): phosphatidylinositol-4,5-bisphosphate 3-kinase catalytic subunit alpha/beta/delta [K00922; EC 2.7.1.153]
* PIK3CA (132521007): phosphatidylinositol-4,5-bisphosphate 3-kinase catalytic subunit alpha/beta/delta [K00922; EC 2.7.1.153]
* WNT9B (132511929): wingless-type MMTV integration site family, member 9 [K01064]
* WNT9A (132517378): wingless-type MMTV integration site family, member 9 [K01064]
* PTEN (132506928): (RefSeq) phosphatidylinositol 3,4,5-trisphosphate 3-phosphatase and dual-specificity protein phosphatase PTEN [K01110; EC 3.1.3.16, 3.1.3.48, 3.1.3.67]
* WNT10A (132521642): wingless-type MMTV integration site family, member 10 [K01357]
* WNT10B (132528852): wingless-type MMTV integration site family, member 10 [K01357]
* WNT11 (132526179): wingless-type MMTV integration site family, member 11 [K01384]
* WNT16 (132524610): wingless-type MMTV integration site family, member 16 [K01558]
* APC (132516991): (RefSeq) adenomatous polyposis coli protein isoform X1 [K02085]
* APC2 (132517828): (RefSeq) adenomatous polyposis coli protein 2 [K02085]
* CDK4 (132529369): cyclin-dependent kinase 4 [K02089; EC 2.7.11.22]
* CDK6 (132524719): cyclin-dependent kinase 6 [K02091; EC 2.7.11.22]
* CTNNB1 (132527114): catenin beta 1 [K02105]
* ATP6V1H (132508030): V-type H+-transporting ATPase subunit H [K02144]
* ATP6V1A (132521200): V-type H+-transporting ATPase subunit A [K02145; EC 7.1.2.2]
* ATP6V0D2 (132508081): V-type H+-transporting ATPase subunit d [K02146]
* ATP6V0D1 (132509130): V-type H+-transporting ATPase subunit d [K02146]
* ATP6V1B2 (132523831): V-type H+-transporting ATPase subunit B [K02147]
* ATP6V1B1 (132531315): V-type H+-transporting ATPase subunit B [K02147]
* ATP6V1C1 (132508035): V-type H+-transporting ATPase subunit C [K02148]
* ATP6V1C2 (132531562): V-type H+-transporting ATPase subunit C [K02148]
* 132512572: V-type H+-transporting ATPase subunit D [K02149]
* ATP6V1D (132515052): V-type H+-transporting ATPase subunit D [K02149]
* ATP6V1E1 (132528590): V-type H+-transporting ATPase subunit E [K02150]
* ATP6V1E2 (132531825): V-type H+-transporting ATPase subunit E [K02150]
* ATP6V1F (132524582): V-type H+-transporting ATPase subunit F [K02151]
* ATP6V1G3 (132515651): V-type H+-transporting ATPase subunit G [K02152]
* ATP6V1G1 (132523410): V-type H+-transporting ATPase subunit G [K02152]
* ATP6V1G2 (132527498): V-type H+-transporting ATPase subunit G [K02152]
* 132509944: V-type proton ATPase subunit e 1-like [K02153]
* 132511923: V-type proton ATPase subunit e 1-like [K02153]
* 132518150: V-type proton ATPase subunit e 1-like [K02153]
* 132529208: V-type proton ATPase subunit e 1-like [K02153]
* ATP6V0A1 (132512078): V-type H+-transporting ATPase subunit a [K02154]
* ATP6V0A4 (132524107): V-type H+-transporting ATPase subunit a [K02154]
* TCIRG1 (132525555): V-type H+-transporting ATPase subunit a [K02154]
* ATP6V0A2 (132532354): V-type H+-transporting ATPase subunit a [K02154]
* ATP6V0C (132504671): V-type H+-transporting ATPase 16kDa proteolipid subunit [K02155]
* AXIN1 (132506176): (RefSeq) axin-1 isoform X1 [K02157]
* BAD (132525683): Bcl-2-antagonist of cell death [K02158]
* BAX (132509974): apoptosis regulator BAX [K02159]
* CASP3 (132512779): caspase 3 [K02187; EC 3.4.22.56]
* CDK2 (132529449): cyclin-dependent kinase 2 [K02206; EC 2.7.11.22]
* FZD2 (132510996): frizzled 2 [K02235]
* FZD3 (132523038): frizzled 3 [K02329]
* DVL2 (132511507): segment polarity protein dishevelled [K02353]
* DVL1 (132515344): segment polarity protein dishevelled [K02353]
* DVL3 (132521035): segment polarity protein dishevelled [K02353]
* FZD4 (132526216): frizzled 4 [K02354]
* FADD (132525535): FAS-associated death domain protein [K02373]
* FZD8 (132504229): frizzled 5/8 [K02375]
* FZD5 (132521672): frizzled 5/8 [K02375]
* FZD6 (132508155): frizzled 6 [K02376]
* FZD7 (132522165): frizzled 1/7 [K02432]
* FZD1 (132524706): frizzled 1/7 [K02432]
* NFKB1 (132519670): nuclear factor NF-kappa-B p105 subunit [K02580]
* NOTCH1 (132523167): Notch 1 [K02599]
* TCF7 (132517062): transcription factor 7 [K02620]
* PIK3R3 (132514819): phosphoinositide-3-kinase regulatory subunit alpha/beta/delta [K02649]
* PIK3R1 (132516864): phosphoinositide-3-kinase regulatory subunit alpha/beta/delta [K02649]
* PIK3R2 (132517475): phosphoinositide-3-kinase regulatory subunit alpha/beta/delta [K02649]
* 132518481: GTPase HRas [K02833]
* HRAS (132525489): GTPase HRas [K02833]
* FZD10 (132503936): frizzled 9/10 [K02842]
* FZD9 (132506524): frizzled 9/10 [K02842]
* PSMC1 (132503894): 26S proteasome regulatory subunit T2 [K03062]
* GSK3B (132521175): glycogen synthase kinase 3 beta [K03083; EC 2.7.11.26]
* SOS2 (132516433): son of sevenless [K03099]
* SOS1 (132531041): son of sevenless [K03099]
* 132513531: transcription initiation factor TFIID TATA-box-binding protein [K03120]
* TBPL2 (132530061): transcription initiation factor TFIID TATA-box-binding protein [K03120]
* TBPL1 (132530406): transcription initiation factor TFIID TATA-box-binding protein [K03120]
* TBP (132530655): transcription initiation factor TFIID TATA-box-binding protein [K03120]
* TNF (132528203): tumor necrosis factor superfamily, member 2 [K03156]
* TNFRSF1A (132530054): tumor necrosis factor receptor superfamily member 1A [K03158]
* TRADD (132510305): tumor necrosis factor receptor type 1-associated DEATH domain protein [K03171]
* TRAF3 (132524243): TNF receptor-associated factor 3 [K03174]
* WNT1 (132529632): wingless-type MMTV integration site family, member 1 [K03209]
* PPP2R1A (132509767): (RefSeq) serine/threonine-protein phosphatase 2A 65 kDa regulatory subunit A alpha isoform isoform X1 [K03456]
* PPP2R1B (132526295): (RefSeq) serine/threonine-protein phosphatase 2A 65 kDa regulatory subunit A beta isoform isoform X1 [K03456]
* ATP6V0B (132516234): V-type H+-transporting ATPase 21kDa proteolipid subunit [K03661]
* 132524653: V-type H+-transporting ATPase 21kDa proteolipid subunit [K03661]
* ATP6AP1 (132513595): V-type H+-transporting ATPase S1 subunit [K03662]
* VWF (132530057): von Willebrand factor [K03900]
* PARD3 (132526627): (RefSeq) partitioning defective 3 homolog isoform X1 [K04237]
* PTGER4 (132518865): prostaglandin E receptor 4 [K04261]
* PRKACB (132514668): protein kinase A [K04345; EC 2.7.11.11]
* PRKACA (132517583): protein kinase A [K04345; EC 2.7.11.11]
* PPP2R2D (132507499): (RefSeq) serine/threonine-protein phosphatase 2A 55 kDa regulatory subunit B delta isoform isoform X1 [K04354]
* PPP2R2B (132518514): (RefSeq) serine/threonine-protein phosphatase 2A 55 kDa regulatory subunit B beta isoform isoform X1 [K04354]
* PPP2R2C (132519677): (RefSeq) protein phosphatase 2, regulatory subunit B, gamma isoform X1 [K04354]
* PPP2R2A (132523875): (RefSeq) serine/threonine-protein phosphatase 2A 55 kDa regulatory subunit B alpha isoform isoform X1 [K04354]
* EGF (132519463): epidermal growth factor [K04357]
* EGFR (132524903): epidermal growth factor receptor [K04361; EC 2.7.10.1]
* GRB2 (132511727): growth factor receptor-bound protein 2 [K04364]
* RAF1 (132526780): RAF proto-oncogene serine/threonine-protein kinase [K04366; EC 2.7.11.1]
* MAP2K1 (132522244): mitogen-activated protein kinase kinase 1 [K04368; EC 2.7.12.2]
* MAP2K2 (132517752): mitogen-activated protein kinase kinase 2 [K04369; EC 2.7.12.2]
* MAPK3 (132504703): mitogen-activated protein kinase 1/3 [K04371; EC 2.7.11.24]
* MAPK1 (132532361): mitogen-activated protein kinase 1/3 [K04371; EC 2.7.11.24]
* PPP2CB (132512585): (RefSeq) serine/threonine-protein phosphatase 2A catalytic subunit beta isoform isoform X1 [K04382; EC 3.1.3.16]
* PPP2CA (132517065): (RefSeq) serine/threonine-protein phosphatase 2A catalytic subunit alpha isoform [K04382; EC 3.1.3.16]
* AXIN2 (132510758): axin 2 [K04385]
* FASLG (132515835): tumor necrosis factor ligand superfamily member 6 [K04389]
* FAS (132507130): tumor necrosis factor receptor superfamily member 6 [K04390]
* CDC42 (132515140): cell division control protein 42 [K04393]
* CASP8 (132522173): caspase 8 [K04398; EC 3.4.22.61]
* TP53 (132510669): tumor protein p53 [K04451]
* AKT3 (132508501): RAC serine/threonine-protein kinase [K04456; EC 2.7.11.1]
* AKT2 (132510312): RAC serine/threonine-protein kinase [K04456; EC 2.7.11.1]
* AKT1 (132520052): RAC serine/threonine-protein kinase [K04456; EC 2.7.11.1]
* CHUK (132507048): inhibitor of nuclear factor kappa-B kinase subunit alpha [K04467; EC 2.7.11.10]
* TCF7L2 (132506792): transcription factor 7-like 2 [K04491]
* CREBBP (132506391): E1A/CREB-binding protein [K04498; EC 2.3.1.48]
* EP300 (132528630): E1A/CREB-binding protein [K04498; EC 2.3.1.48]
* CCND1 (132525539): G1/S-specific cyclin-D1 [K04503]
* PSEN1 (132514711): presenilin 1 [K04505; EC 3.4.23.-]
* 132505630: guanine nucleotide-binding protein G(s) subunit alpha [K04632]
* GNAS (132506025): guanine nucleotide-binding protein G(s) subunit alpha [K04632]
* THBS3 (132512869): thrombospondin 2/3/4/5 [K04659]
* THBS4 (132516919): thrombospondin 2/3/4/5 [K04659]
* COMP (132518665): thrombospondin 2/3/4/5 [K04659]
* THBS2 (132530368): thrombospondin 2/3/4/5 [K04659]
* RBL1 (132505778): retinoblastoma-like protein 1 [K04681]
* RPS6KB1 (132511685): ribosomal protein S6 kinase beta [K04688; EC 2.7.11.1]
* RPS6KB2 (132525571): ribosomal protein S6 kinase beta [K04688; EC 2.7.11.1]
* IRF9 (132517546): interferon regulatory factor 9 [K04693]
* ATM (132526283): serine-protein kinase ATM [K04728; EC 2.7.11.1]
* RELA (132525632): transcription factor p65 [K04735]
* PDGFRB (132517209): platelet-derived growth factor receptor beta [K05089; EC 2.7.10.1]
* IFNAR1 (132521308): interferon receptor 1 [K05130]
* IFNAR2 (132521306): interferon receptor 2 [K05131]
* TLR3 (132512565): toll-like receptor 3 [K05401]
* TBK1 (132529282): TANK-binding kinase 1 [K05410; EC 2.7.11.10]
* IRF3 (132510032): interferon regulatory factor 3 [K05411]
* 132522930: interferon alpha-1-like [K05414]
* 132523670: interferon alpha-3-like [K05414]
* 132523675: interferon alpha-1-like [K05414]
* 132523677: interferon alpha-4-like [K05414]
* 132523688: interferon alpha-3-like [K05414]
* IFNB1 (132522916): interferon beta [K05415]
* VEGFA (132527905): vascular endothelial growth factor A [K05448]
* MAGI1 (132526865): atrophin-1 interacting protein 3 (BAI1-associated protein 1) [K05631]
* LAMC1 (132510165): laminin, gamma 1 [K05635]
* LAMB1 (132524829): laminin, beta 1 [K05636]
* LAMA2 (132530455): laminin, alpha 1/2 [K05637]
* LAMA1 (132532206): laminin, alpha 1/2 [K05637]
* FN1 (132522118): fibronectin 1 [K05717]
* ITGB1 (132526779): integrin beta 1 [K05719]
* PTK2 (132508007): (RefSeq) focal adhesion kinase 1 isoform X1 [K05725; EC 2.7.10.2]
* PXN (132504483): paxillin [K05760]
* TICAM1 (132517728): toll-like receptor adapter molecule 1 [K05842]
* CREB1 (132522135): cyclic AMP-responsive element-binding protein 1 [K05870]
* LFNG (132504667): fringe [K05948; EC 2.4.1.222]
* RFNG (132511231): fringe [K05948; EC 2.4.1.222]
* MFNG (132528634): fringe [K05948; EC 2.4.1.222]
* JAG1 (132506146): jagged-1 [K06052]
* RBPJL (132505732): recombining binding protein suppressor of hairless [K06053]
* 132519917: recombining binding protein suppressor of hairless [K06053]
* HES1 (132521092): hairy and enhancer of split 1 [K06054]
* HES5 (132515310): hairy and enhancer of split 5 [K06055]
* HDAC1 (132514996): histone deacetylase 1/2 [K06067; EC 3.5.1.98]
* 132518018: histone deacetylase 1/2 [K06067; EC 3.5.1.98]
* HDAC2 (132530607): histone deacetylase 1/2 [K06067; EC 3.5.1.98]
* PRKCI (132520991): atypical protein kinase C iota type [K06069; EC 2.7.11.13]
* CRB3 (132517705): crumbs 3 [K06090]
* PALS1 (132515029): MAGUK p55 subfamily member 5 [K06091]
* PATJ (132514732): InaD-like protein [K06092]
* PARD6G (132504545): partitioning defective protein 6 [K06093]
* PARD6B (132505606): partitioning defective protein 6 [K06093]
* PARD6A (132510354): partitioning defective protein 6 [K06093]
* 132525222: partitioning defective protein 6 [K06093]
* 132531496: partitioning defective protein 6 [K06093]
* LLGL2 (132511691): lethal(2) giant larvae protein [K06094]
* LLGL1 (132511862): lethal(2) giant larvae protein [K06094]
* COL1A1 (132511880): collagen type I alpha [K06236]
* COL1A2 (132524724): collagen type I alpha [K06236]
* COL4A2 (132508996): collagen type IV alpha [K06237]
* COL4A1 (132508997): collagen type IV alpha [K06237]
* COL4A5 (132513430): collagen type IV alpha [K06237]
* 132513581: collagen type IV alpha [K06237]
* COL4A3 (132521620): collagen type IV alpha [K06237]
* COL4A4 (132522039): collagen type IV alpha [K06237]
* COL6A5 (132520446): collagen type VI alpha [K06238]
* COL6A6 (132520447): collagen type VI alpha [K06238]
* COL6A1 (132521390): collagen type VI alpha [K06238]
* COL6A2 (132521392): collagen type VI alpha [K06238]
* COL6A3 (132521988): collagen type VI alpha [K06238]
* LAMA3 (132504455): laminin, alpha 3/5 [K06240]
* LAMA5 (132504982): laminin, alpha 3/5 [K06240]
* LAMA4 (132530262): laminin, alpha 4 [K06241]
* LAMB2 (132527021): laminin, beta 2 [K06243]
* LAMB3 (132509521): laminin, beta 3 [K06244]
* LAMB4 (132524383): laminin, beta 4 [K06245]
* LAMC2 (132510143): laminin, gamma 2 [K06246]
* LAMC3 (132522730): laminin, gamma 3 [K06247]
* CHAD (132511196): chondroadherin [K06248]
* RELN (132524810): reelin [K06249; EC 3.4.21.-]
* SPP1 (132519171): secreted phosphoprotein 1 [K06250]
* VTN (132511140): vitronectin [K06251]
* TNR (132515821): tenascin [K06252]
* TNN (132515822): tenascin [K06252]
* TNC (132523409): tenascin [K06252]
* TNXB (132527455): tenascin [K06252]
* IBSP (132519635): integrin binding sialoprotein [K06253]
* ITGA2B (132511329): (RefSeq) integrin alpha-IIb [K06476]
* ITGA1 (132516806): integrin alpha 1 [K06480]
* ITGA2 (132516809): integrin alpha 2 [K06481]
* ITGA3 (132512085): integrin alpha 3 [K06482]
* ITGA4 (132521736): integrin alpha 4 [K06483]
* ITGA5 (132529468): integrin alpha 5 [K06484]
* ITGA6 (132522296): integrin alpha 6 [K06485]
* ITGAV (132522241): integrin alpha V [K06487]
* ITGB3 (132511544): integrin beta 3 [K06493]
* ITGB4 (132510782): integrin beta 4 [K06525]
* ITGA7 (132529458): integrin alpha 7 [K06583]
* ITGA8 (132527197): integrin alpha 8 [K06584]
* ITGA9 (132527872): integrin alpha 9 [K06585]
* ITGA10 (132514438): integrin alpha 10 [K06586]
* ITGA11 (132531750): integrin alpha 11 [K06587]
* ITGB5 (132521138): integrin beta 5 [K06588]
* ITGB6 (132522350): integrin beta 6 [K06589]
* ITGB7 (132529518): integrin beta 7 [K06590]
* ITGB8 (132524291): integrin beta 8 [K06591]
* RB1 (132508903): (RefSeq) retinoblastoma-associated protein isoform X1 [K06618]
* CDKN1B (132529832): cyclin-dependent kinase inhibitor 1B [K06624]
* CDKN1A (132527291): cyclin-dependent kinase inhibitor 1A [K06625]
* CCNE2 (132508346): G1/S-specific cyclin-E1 [K06626]
* CCNE1 (132509309): G1/S-specific cyclin-E1 [K06626]
* CCNA1 (132508663): cyclin-A [K06627]
* CCNA2 (132520015): cyclin-A [K06627]
* ATR (132520886): serine/threonine-protein kinase ATR [K06640; EC 2.7.11.1]
* MDM2 (132529133): E3 ubiquitin-protein ligase Mdm2 [K06643; EC 2.3.2.27]
* 132517403: H-2 class I histocompatibility antigen, Q10 alpha chain-like isoform X1 [K06751]
* FOXO1 (132508668): forkhead box protein O1 [K07201]
* MTOR (132515236): serine/threonine-protein kinase mTOR [K07203; EC 2.7.11.1]
* EIF4EBP1 (132512663): eukaryotic translation initiation factor 4E binding protein 1 [K07205]
* TSC1 (132523251): tuberous sclerosis 1 [K07206]
* TSC2 (132506371): (RefSeq) tuberin isoform X1 [K07207]
* RHEB (132524443): Ras homolog enriched in brain [K07208]
* 132527839: Ras homolog enriched in brain [K07208]
* IKBKB (132512776): inhibitor of nuclear factor kappa-B kinase subunit beta [K07209; EC 2.7.11.10]
* IKBKG (132513395): inhibitor of nuclear factor kappa-B kinase subunit gamma [K07210]
* IKBKE (132509251): inhibitor of nuclear factor kappa-B kinase subunit epsilon [K07211; EC 2.7.11.10]
* KRAS (132529771): GTPase KRas [K07827]
* NRAS (132514489): GTPase NRas [K07828]
* COL9A3 (132505537): collagen type IX alpha [K08131]
* COL9A2 (132516264): collagen type IX alpha [K08131]
* COL9A1 (132530627): collagen type IX alpha [K08131]
* CSNK1A1 (132517203): casein kinase 1, alpha [K08957; EC 2.7.11.1]
* CREB5 (132524672): cyclic AMP-responsive element-binding protein 5 [K09047]
* CREB3L4 (132513521): cyclic AMP-responsive element-binding protein 3 [K09048]
* CREB3L3 (132517751): cyclic AMP-responsive element-binding protein 3 [K09048]
* CREB3 (132523542): cyclic AMP-responsive element-binding protein 3 [K09048]
* CREB3L2 (132524536): cyclic AMP-responsive element-binding protein 3 [K09048]
* CREB3L1 (132525177): cyclic AMP-responsive element-binding protein 3 [K09048]
* HES7 (132511513): hairy and enhancer of split 2/6/7 [K09087]
* HES2 (132515284): hairy and enhancer of split 2/6/7 [K09087]
* HES6 (132521580): hairy and enhancer of split 2/6/7 [K09087]
* HEY1 (132508151): hairy and enhancer of split related with YRPW motif [K09091]
* HEYL (132514913): hairy and enhancer of split related with YRPW motif [K09091]
* HEY2 (132530606): hairy and enhancer of split related with YRPW motif [K09091]
* IRF1 (132517052): interferon regulatory factor 1 [K09444]
* CCND2 (132530070): G1/S-specific cyclin-D2 [K10151]
* CCND3 (132527331): G1/S-specific cyclin-D3 [K10152]
* TUBG1 (132511883): tubulin gamma [K10389]
* TUBG2 (132511884): tubulin gamma [K10389]
* UBE3A (132523749): ubiquitin-protein ligase E3 A [K10587; EC 2.3.2.26]
* UBR4 (132515172): E3 ubiquitin-protein ligase UBR4 [K10691; EC 2.3.2.27]
* TERT (132518786): telomerase reverse transcriptase [K11126; EC 2.7.7.49]
* JAK1 (132514721): Janus kinase 1 [K11217; EC 2.7.10.2]
* TYK2 (132517635): non-receptor tyrosine-protein kinase TYK2 [K11219; EC 2.7.10.2]
* STAT1 (132522212): signal transducer and activator of transcription 1 [K11220]
* STAT2 (132529413): signal transducer and activator of transcription 2 [K11221]
* TADA3 (132526805): transcriptional adapter 3 [K11315]
* PPP2R3B (132514100): (RefSeq) serine/threonine-protein phosphatase 2A regulatory subunit B'' subunit beta isoform X1 [K11583]
* PPP2R3C (132517070): (RefSeq) serine/threonine-protein phosphatase 2A regulatory subunit B'' subunit gamma isoform X1 [K11583]
* PPP2R3A (132520921): (RefSeq) serine/threonine-protein phosphatase 2A regulatory subunit B'' subunit alpha isoform X1 [K11583]
* PPP2R5A (132509680): (RefSeq) serine/threonine-protein phosphatase 2A 56 kDa regulatory subunit alpha isoform [K11584]
* PPP2R5E (132515329): (RefSeq) serine/threonine-protein phosphatase 2A 56 kDa regulatory subunit epsilon isoform isoform X1 [K11584]
* PPP2R5B (132525666): (RefSeq) serine/threonine-protein phosphatase 2A 56 kDa regulatory subunit beta isoform isoform X1 [K11584]
* PPP2R5C (132525691): (RefSeq) serine/threonine-protein phosphatase 2A 56 kDa regulatory subunit gamma isoform isoform X1 [K11584]
* PPP2R5D (132527345): (RefSeq) serine/threonine-protein phosphatase 2A 56 kDa regulatory subunit delta isoform isoform X1 [K11584]
* PTGS2 (132509866): prostaglandin-endoperoxide synthase 2 [K11987; EC 1.14.99.1]
* DLG2 (132525325): (RefSeq) disks large homolog 2 isoform X1 [K12075]
* DLG1 (132521106): disks large protein 1 [K12076]
* ISG15 (132515366): ubiquitin cross-reactive protein [K12159]
* NFX1 (132523720): transcriptional repressor NF-X1 [K12236]
* NHERF1 (132511714): sodium/hydrogen exchange regulatory cofactor NHE-RF1 [K13365]
* BCAP31 (132513899): B-cell receptor-associated protein 31 [K14009]
* BAK1 (132527247): Bcl-2 homologous antagonist/killer [K14021]
* MX2 (132520334): interferon-induced GTP-binding protein Mx [K14754]
* 132520335: interferon-induced GTP-binding protein Mx [K14754]
* SCRIB (132507895): protein scribble [K16175]
* EIF2AK2 (132531755): (RefSeq) interferon-induced, double-stranded RNA-activated protein kinase [K16195; EC 2.7.11.1]
* RBL2 (132510475): retinoblastoma-like protein 2 [K16332]
* THBS1 (132519056): thrombospondin 1 [K16857]
* E2F1 (132505876): transcription factor E2F1 [K17454]
* PRKCZ (132515320): atypical protein kinase C zeta type [K18952; EC 2.7.11.13]
* COL2A1 (132529978): collagen type II alpha [K19719]
* NOTCH2 (132514460): Notch 2 [K20994]
* NOTCH3 (132517409): Notch 3 [K20995]
* NOTCH4 (132527446): Notch 4 [K20996]
* DLG3 (132513998): (RefSeq) disks large homolog 3 isoform X1 [K21098]
